EMBL GEMs Listeria aquatica FSL S10 1188: Alternate Carbon Metabolism
Organism: Listeria aquatica FSL S10 1188
62 reactions and 44 genes.
The model file names no subsystems; reactions are grouped by the subsystem or pathway that their identifiers have in BiGG, VMH, KEGG or MetaCyc, so a group may be only a fragment of its pathway.

- (S)-Propane-1,2-diol [extracellular space] <=> (S)-Propane-1,2-diol [cytosol]. S-Propane-1,2-diol facilitated transport, no gene assigned.
- H+ + L-Lactaldehyde + Nicotinamide adenine dinucleotide - reduced <=> (S)-Propane-1,2-diol + Nicotinamide adenine dinucleotide in the cytosol. Lacaldehyde reductase (S-propane-1,2-diol forming) (EC 1.1.1.77), encoded by WP_052008534.1.
- Arbutin 6-phosphate + H2O => D-Glucose 6-phosphate + Hydroquinone in the cytosol. Arbutin 6-phosphate glucohydrolase (EC 3.2.1.86), encoded by WP_036070166.1 or WP_036070719.1 or WP_036072495.1.
- D-Glucose 1-phosphate <=> D-Glucose 6-phosphate in the cytosol. Phosphoglucomutase (EC 5.4.2.5), encoded by WP_036073840.1.
- N-acetylmuramate 6-phosphate + H2O => N-Acetyl-D-glucosamine 6-phosphate + D-Lactate in the cytosol. N-acetylmuramate 6-phosphate hydrolase (EC 4.2.1.126), encoded by WP_036073942.1.
- N-Acetyl-D-glucosamine 6-phosphate + H2O => Acetate + D-Glucosamine 6-phosphate in the cytosol. N-acetylglucosamine-6-phosphate deacetylase (EC 3.5.1.25), encoded by WP_036072064.1.
- D-Glucosamine 6-phosphate + H2O => D-Fructose 6-phosphate + Ammonium in the cytosol. Glucosamine-6-phosphate deaminase (EC 3.5.99.6), encoded by WP_036072062.1.
- D-Fructose 6-phosphate + H2O => D-Fructose + Phosphate in the cytosol. D-fructose 6-phosphate phosphatase, encoded by WP_077913536.1.
- ATP + D-Fructose => ADP + D-Fructose 6-phosphate + H+ in the cytosol. Hexokinase (D-fructose:ATP) (EC 2.7.1.4), encoded by WP_036073089.1.
- D-Mannose 6-phosphate <=> D-Fructose 6-phosphate in the cytosol. Mannose-6-phosphate isomerase (EC 5.3.1.8), encoded by WP_036070526.1.
- D-Glucose <=> D-Fructose in the cytosol. Xylose isomerase (EC 5.3.1.5), encoded by WP_036071170.1.
- N-Acetyl-D-mannosamine 6-phosphate <=> N-Acetyl-D-glucosamine 6-phosphate in the cytosol. N-acetylmannosamine 6-phosphate epimerase (EC 5.1.3.9), no gene assigned.
- N-Acetylneuraminate => N-Acetyl-D-mannosamine + Pyruvate in the cytosol. N-Acetylneuraminate lyase (EC 4.1.3.3), no gene assigned.
- N-Acetyl-D-mannosamine + ATP => N-Acetyl-D-mannosamine 6-phosphate + ADP + H+ in the cytosol. N-acetyl-D-mannosamine kinase (EC 2.7.1.60), encoded by WP_036073113.1.
- Adenosine + H2O => Adenine + D-Ribose in the cytosol. Adenosine hydrolase (EC 3.2.2.8), encoded by WP_036071465.1.
- ATP + D-Ribose => ADP + H+ + Alpha-D-Ribose 5-phosphate in the cytosol. Ribokinase (EC 2.7.1.15), encoded by WP_036070337.1 or WP_036071472.1.
- Alpha-D-Ribose 1-phosphate <=> Alpha-D-Ribose 5-phosphate in the cytosol. Phosphopentomutase (EC 5.4.2, 5.4.2.2, 5.4.2.7), encoded by WP_036073898.1.
- H2O + Alpha-D-Ribose 5-phosphate => Phosphate + D-Ribose in the cytosol. Ribose 5-phosphate phosphatase, encoded by WP_077913536.1.
- D Arabinose <=> D-Ribulose in the cytosol. L-fucose isomerase (EC 5.3.1.3), encoded by WP_036073620.1.
- L-ascorbate-6-phosphate + H2O => 3-keto-L-gulonate-6-phosphate + H+ in the cytosol. L-ascorbate 6-phosphate lactonase (EC 3.1.1.-), encoded by WP_036074232.1.
- 3-keto-L-gulonate-6-phosphate + H+ => CO2 + L-Xylulose 5-phosphate in the cytosol. 3-keto-L-gulonate 6-phosphate decarboxylase (EC 4.1.1.85), no gene assigned.
- L-Xylulose 5-phosphate => L-Ribulose 5-phosphate in the cytosol. L-xylulose 5-phosphate 3-epimerase (EC 5.1.3.22), encoded by WP_036070310.1 or WP_036074225.1.
- L-Ribulose 5-phosphate <=> D-Xylulose 5-phosphate in the cytosol. L-ribulose-phosphate 4-epimerase (EC 5.1.3.4), encoded by WP_036070310.1.
- H2O + 6pgg c => D-Glucose 6-phosphate + D-Glucose in the cytosol. 6-phospho-beta-glucosidase, encoded by WP_036070719.1 or WP_036072495.1.
- Butanal + H2O + Ferredoxin (oxidized form 4:2) <=> Butyrate (n-C4:0) + 3 H+ + Ferredoxin (reduced form 4:2) in the cytosol. Butyraldehyde:ferredoxin oxidoreductase, no gene assigned.
- 2-Oxobutanoate + Coenzyme A + Ferredoxin (oxidized form 4:2) <=> CO2 + H+ + Propanoyl-CoA + Ferredoxin (reduced form 4:2) in the cytosol. Pyruvate synthase, no gene assigned.
- 3-Methyl-2-oxobutanoate + Coenzyme A + Ferredoxin (oxidized form 4:2) <=> CO2 + H+ + Isobutyryl-CoA + Ferredoxin (reduced form 4:2) in the cytosol. 3-methyl-2-oxobutanoate dehydrogenase (ferredoxin), no gene assigned.
- Phosphate + Propanoyl-CoA => Coenzyme A + Propanoyl phosphate in the cytosol. Phosphate acetyltransferase (EC 2.3.1.8), encoded by WP_036072201.1.
- ADP + Propanoyl phosphate <=> ATP + Propionate (n-C3:0) in the cytosol. Propionate kinase (EC 2.7.2.15), encoded by WP_036073754.1.
- ATP + Coenzyme A + Propionate (n-C3:0) => ADP + Phosphate + Propanoyl-CoA in the cytosol. Acetate-CoA ligase (ADP-forming) (EC 6.2.1.13), no gene assigned.
- Cytidine + H2O => Cytosine + D-Ribose in the cytosol. Cytidine hydrolase (EC 3.2.2.8), encoded by WP_036071465.1.
- ATP + Deoxyribose => 2-Deoxy-D-ribose 5-phosphate + ADP + H+ in the cytosol. Deoxyribokinase (EC 2.7.1.15), encoded by WP_036070337.1 or WP_036071472.1.
- 2-Deoxy-D-ribose 5-phosphate => Acetaldehyde + Glyceraldehyde 3-phosphate in the cytosol. Deoxyribose-phosphate aldolase (EC 4.1.2.4), encoded by WP_036071894.1.
- D-Tagatose 1,6-biphosphate <=> Dihydroxyacetone phosphate + Glyceraldehyde 3-phosphate in the cytosol. Tagatose-bisphosphate aldolase (EC 4.1.2.40), encoded by WP_036070683.1.
- Glycerol 3-phosphate + Nicotinamide adenine dinucleotide phosphate <=> Dihydroxyacetone phosphate + H+ + Nicotinamide adenine dinucleotide phosphate - reduced in the cytosol. Glycerol-3-phosphate dehydrogenase (NADP) (EC 1.1.1.94), encoded by WP_036072536.1.
- L-Rhamnulose 1-phosphate <=> Dihydroxyacetone phosphate + L-Lactaldehyde in the cytosol. Rhamnulose-1-phosphate aldolase (EC 4.1.2.19), encoded by WP_036072755.1.
- 2-Deoxy-D-ribose 1-phosphate <=> 2-Deoxy-D-ribose 5-phosphate in the cytosol. Phosphopentomutase 2 (deoxyribose) (EC 5.4.2.7), encoded by WP_036073898.1.
- Butanoyl-CoA + Flavin adenine dinucleotide oxidized + H2O + Nicotinamide adenine dinucleotide => Acetoacetyl-CoA + Flavin adenine dinucleotide reduced + H+ + Nicotinamide adenine dinucleotide - reduced in the cytosol. Fatty acid oxidation (Butanoyl-CoA ), no gene assigned.
- H2O + Sucrose 6-phosphate => D-Fructose + D-Glucose 6-phosphate in the cytosol. Beta-fructofuranosidase (EC 3.2.1.26), no gene assigned.
- ATP + D-Fructose 1-phosphate => ADP + D-Fructose 1,6-bisphosphate + H+ in the cytosol. Fructose-1-phosphate kinase (EC 2.7.1.56), encoded by WP_036070630.1 or WP_036070743.1.
- ATP + D-Gluconate => 6-Phospho-D-gluconate + ADP + H+ in the cytosol. Gluconokinase (EC 2.7.1.12), encoded by WP_036074375.1.
- Hydroxypyruvate <=> 2-Hydroxy-3-oxopropanoate in the cytosol. Hydroxypyruvate isomerase (EC 5.3.1.22), encoded by WP_036070695.1.
- H+ + Hydroxypyruvate + Nicotinamide adenine dinucleotide phosphate - reduced => (R)-Glycerate + Nicotinamide adenine dinucleotide phosphate in the cytosol. Hydroxypyruvate reductase (NADPH) (EC 1.1.1.81), no gene assigned.
- Myo-Inositol + Nicotinamide adenine dinucleotide phosphate <=> H+ + Nicotinamide adenine dinucleotide phosphate - reduced + 2-Inosose in the cytosol. Ketoinositol reductase, encoded by WP_036071358.1.
- H2O + Lactose => D-Galactose + D-Glucose in the cytosol. B-galactosidase (EC 3.2.1.23), encoded by WP_036072477.1.
- ATP + D-Galactose <=> ADP + Alpha-D-Galactose 1-phosphate + H+ in the cytosol. Galactokinase (EC 2.7.1.6), no gene assigned.
- Alpha-D-Galactose 1-phosphate + UDPglucose <=> D-Glucose 1-phosphate + UDPgalactose in the cytosol. UDPglucose--hexose-1-phosphate uridylyltransferase (EC 2.7.7.12), no gene assigned.
- UDPglucose <=> UDPgalactose in the cytosol. UDPglucose 4-epimerase (EC 5.1.3.2), encoded by WP_036072344.1 or WP_036073100.1.
- H2O + Lactose => D-Galactose + D-Glucose in the periplasm. B-galactosidase (EC 3.2.1.23), encoded by WP_036072477.1.
- H2O + 2(alpha-D-Mannosyl-6-phosphate)-D-glycerate => (R)-Glycerate + D-Mannose 6-phosphate in the cytosol. 2-O-alpha-mannosyl-6-phosphate-D-glycerate hydrolase (EC 3.2.1.170), encoded by WP_036070346.1.
- H2O + D-Mannose 6-phosphate => D-Mannose + Phosphate in the cytosol. Mannose 6-phosphate phosphatase, encoded by WP_036073036.1 or WP_077913536.1.
- ATP + D-Mannose => ADP + H+ + D-Mannose 6-phosphate in the cytosol. Hexokinase (D-mannose:ATP) (EC 2.7.1.7), no gene assigned.
- ATP + D-Tagatose 6-phosphate => ADP + H+ + D-Tagatose 1,6-biphosphate in the cytosol. Phosphofructokinase (EC 2.7.1.56), encoded by WP_036073557.1.
- 2-Phosphoglycolate + H2O => Glycolate + Phosphate in the cytosol. Phosphoglycolate phosphatase (EC 3.1.3.18), encoded by WP_036071233.1 or WP_036073110.1.
- L-Rhamnose <=> L-Rhamnulose in the cytosol. L-rhamnose isomerase (EC 5.3.1.14), encoded by WP_036072762.1.
- ATP + L-Rhamnulose => ADP + H+ + L-Rhamnulose 1-phosphate in the cytosol. Rhamnulokinase (EC 2.7.1.5), encoded by WP_036072930.1.
- H2O + Uridine => D-Ribose + Uracil in the cytosol. Uridine hydrolase (EC 3.2.2.3), encoded by WP_036071465.1.
- D-Xylose <=> D-Xylulose in the cytosol. Xylose isomerase (EC 5.3.1.5), encoded by WP_036071170.1.
- ATP + D-Xylulose => ADP + H+ + D-Xylulose 5-phosphate in the cytosol. Xylulokinase (EC 2.7.1.17), no gene assigned.
- Glycerol 3-phosphate + H2O => Glycerol + Phosphate in the cytosol. Glycerol-3-phosphatase (EC 3.1.3.21), encoded by WP_077913536.1.
- Glycerol + Nicotinamide adenine dinucleotide => Dihydroxyacetone + H+ + Nicotinamide adenine dinucleotide - reduced in the cytosol. Glycerol dehydrogenase (EC 1.1.1.6), encoded by WP_036072280.1.
- ATP + Glycerol => ADP + Glycerol 3-phosphate + H+ in the cytosol. Glycerol kinase (EC 2.7.1.30), encoded by WP_036073604.1.

Genes: WP_036070166.1, WP_036070719.1, WP_036072495.1, WP_036073942.1, WP_036071465.1, WP_036072064.1, WP_036073113.1, WP_036073620.1, WP_036074232.1, WP_036070337.1, WP_036071472.1, WP_036071894.1, WP_077913536.1, WP_036070630.1, WP_036070743.1, WP_036072536.1, WP_036072062.1, WP_036072280.1, WP_036073604.1, WP_036074375.1, WP_036073089.1, WP_036070695.1, WP_036071358.1, WP_036072477.1, WP_052008534.1, WP_036070526.1, WP_036070346.1, WP_036073036.1, WP_036073557.1, WP_036071233.1, WP_036073110.1, WP_036073840.1, WP_036073754.1, WP_036073898.1, WP_036072201.1, WP_036070310.1, WP_036072762.1, WP_036072930.1, WP_036072755.1, WP_036070683.1, WP_036072344.1, WP_036073100.1, WP_036074225.1, WP_036071170.1